Organism: Anopheles dirus. Proteins placed by automatic annotation (unreviewed entries).

Sub-pathway: acetoacetyl-CoA from succinyl-CoA
Step 1 of 1: 3-oxoacid CoA-transferase (EC 2.8.3.5). Genes: ADIR008841 (A0A182NMF6)
  a 3-oxo acid + succinyl-CoA = a 3-oxoacyl-CoA + succinate [RHEA:24564]

Pathway: succinyl-CoA degradation (ketone metabolism) in Anopheles dirus.
